Starch and sucrose metabolism in Laccaria bicolor (strain S238N-H82 / ATCC MYA-4686)
Subsystem of Path2Models BMID000000141305, a genome-scale metabolic model of Laccaria bicolor (strain S238N-H82 / ATCC MYA-4686). It holds 27 reactions and 34 genes.
The model assigns no subsystems; reactions are grouped by the KEGG pathway of their KEGG reaction, so a group may be only a fragment of its pathway. Arrows are two-way because the pipeline did not curate directions.

1. alpha-D-Glucose 6-phosphate ketol-isomerase (MNXR35757_i), EC 5.3.1.9
   beta-D-fructofuranose 6-phosphate(2-) <-> alpha-D-glucose 6-phosphate(2-)  (intracellular)
   Genes: LACBIDRAFT_320024

2. alpha-D-Glucose 1-phosphate 1,6-phosphomutase (MNXR34277_i), EC 5.4.2.10, 5.4.2.2, 5.4.2.5, 5.4.2.6, 5.4.2.8
   alpha-D-glucose 6-phosphate(2-) <-> alpha-D-glucose 1-phosphate(2-)  (intracellular)
   Genes: LACBIDRAFT_247655 or LACBIDRAFT_305339

3. UTP:alpha-D-glucose-1-phosphate uridylyltransferase (MNXR37123_i), EC 2.7.7.9
   H(+) + diphosphate(3-) + UDP-D-glucose(2-) <-> H(+) + UTP (3-) + alpha-D-glucose 1-phosphate(2-)  (intracellular)
   Genes: LACBIDRAFT_184494

4. 1,4-alpha-D-Glucan:orthophosphate alpha-D-glucosyltransferase (MNXR59323_i), EC 2.4.1.1
   linear maltodextrin + alpha-D-glucose 1-phosphate(2-) <-> starch + phosphate  (intracellular)
   Genes: LACBIDRAFT_307719

5. Dextrin 6-alpha-D-glucanohydrolase (MNXR59321_i), EC 3.2.1.33
   linear maltodextrin + alpha-D-glucose <-> starch + H2O  (intracellular)
   Genes: LACBIDRAFT_302750

6. 1,4-alpha-D-Glucan:1,4-alpha-D-glucan 6-alpha-D-(1,4-alpha-D-glucano)-transferase (MNXR59322_i), EC 2.4.1.18
   linear maltodextrin <-> starch  (intracellular)
   Genes: LACBIDRAFT_292800

7. 1,4-alpha-D-Glucan glucanohydrolase (MNXR14946_i), EC 3.2.1.1
   starch <-> starch + H2O  (intracellular)
   Genes: LACBIDRAFT_247310 or LACBIDRAFT_297021 or LbAmy1b or LbAmy1a

8. 1,4-alpha-D-Glucan glucohydrolase (MNXR14893_i), EC 3.2.1.10, 3.2.1.3
   starch + H2O <-> starch + alpha-D-glucose  (intracellular)
   Genes: LACBIDRAFT_309096

9. ATP:alpha-D-glucose 6-phosphotransferase (MNXR14890_i), EC 2.7.1.1, 2.7.1.2
   H(+) + alpha-D-glucose 6-phosphate(2-) + ADP <-> ATP + alpha-D-glucose  (intracellular)
   Genes: LACBIDRAFT_184098 or LACBIDRAFT_312018

10. sucrose alpha-glucohydrolase (MNXR11052_i), EC 3.2.1.20, 3.2.1.21, 3.2.1.22, 3.2.1.26, 3.2.1.48
   sucrose + H2O <-> beta-D-fructofuranose + alpha-D-glucose  (intracellular)
   Genes: LACBIDRAFT_252397

11. D-Glucoside glucohydrolase (MNXR59493_i), EC 3.2.1.21
   H2O + D-glucoside <-> a primary alcohol + alpha-D-glucose  (intracellular)
   Genes: LACBIDRAFT_178737

12. maltose glucohydrolase (MNXR14508_i), EC 3.2.1.20
   maltose + H2O <-> 2 alpha-D-glucose  (intracellular)
   Genes: LACBIDRAFT_252397 or LACBIDRAFT_302750

13. 1,4-alpha-D-Glucan glucohydrolase (MNXR15241_i), EC 3.2.1.58
   H2O + 1,3-beta-D-Glucan <-> 1,3-beta-D-Glucan + alpha-D-glucose  (intracellular)
   Genes: LACBIDRAFT_172826 or LACBIDRAFT_190947 or LACBIDRAFT_243581 or LACBIDRAFT_307733

14. UDP-glucose:glycogen 4-alpha-D-glucosyltransferase (MNXR59446_i), EC 2.4.1.34
   UDP + 1,3-beta-D-Glucan <-> 1,3-beta-D-Glucan + UDP-D-glucose(2-)  (intracellular)
   Genes: LACBIDRAFT_187667 or LACBIDRAFT_317105

15. UDP-glucose:NAD+ 6-oxidoreductase (MNXR24865_i), EC 1.1.1.22
   H2O + UDP-D-glucose(2-) + 2 NAD(+) <-> 3 H(+) + 2 NADH(2-) + UDP-alpha-D-glucuronate(3-)  (intracellular)
   Genes: LACBIDRAFT_317263

16. UDP-D-glucuronate carboxy-lyase (UDP-D-xylose-forming) (MNXR5232_i), EC 4.1.1.35
   H(+) + UDP-alpha-D-glucuronate(3-) <-> CO(2) + UDP-alpha-D-xylose  (intracellular)
   Genes: LACBIDRAFT_309627

17. UDPglucose:D-glucose-6-phosphate 1-alpha-D-glucosyltransferase (MNXR59394_i), EC 2.4.1.15
   H(+) + UDP + alpha,alpha-trehalose 6-phosphate(2-) <-> alpha-D-glucose 6-phosphate(2-) + UDP-D-glucose(2-)  (intracellular)
   Genes: LACBIDRAFT_234950 or LACBIDRAFT_306794 or LACBIDRAFT_318750

18. alpha-D-Glucose 6-phosphate phosphohydrolase (MNXR14892_i), EC 3.1.3.9
   H2O + alpha-D-glucose 6-phosphate(2-) <-> phosphate + alpha-D-glucose  (intracellular)
   Genes: LACBIDRAFT_184098 or LACBIDRAFT_312018

19. UDP-glucose:glycogen 4-alpha-D-glucosyltransferase (MNXR59130_i), EC 2.4.1.11
   UDP + linear maltodextrin <-> UDP-D-glucose(2-) + linear maltodextrin  (intracellular)
   Genes: LACBIDRAFT_189159

20. 1,4-alpha-D-Glucan:1,4-alpha-D-glucan 4-alpha-D-glycosyltransferase (MNXR59801_i), EC 2.4.1.25
   maltose <-> D-glucopyranose + linear maltodextrin  (intracellular)
   Genes: LACBIDRAFT_302750 or LACBIDRAFT_252397

21. alpha,alpha-trehalose glucohydrolase (MNXR5123_i), EC 3.2.1.28
   alpha,alpha-trehalose + H2O <-> 2 D-glucopyranose  (intracellular)
   Genes: LACBIDRAFT_245054 or LACBIDRAFT_297216

22. ATP:D-fructose 6-phosphotransferase (MNXR35952_i), EC 2.7.1.1, 2.7.1.4
   H(+) + ADP + beta-D-fructofuranose 6-phosphate(2-) <-> beta-D-fructofuranose + ATP  (intracellular)
   Genes: LACBIDRAFT_184098 or LACBIDRAFT_312018

23. Pectin pectylhydrolase (MNXR35715_i), EC 3.1.1.11
   H2O + a pectin <-> methanol + Pectate  (intracellular)
   Genes: LACBIDRAFT_245379 or LACBIDRAFT_315258

24. Trehalose-6-phosphate phosphohydrolase (MNXR5121_i), EC 3.1.3.12
   H2O + alpha,alpha-trehalose 6-phosphate(2-) <-> alpha,alpha-trehalose + phosphate  (intracellular)
   Genes: LACBIDRAFT_306794 or LACBIDRAFT_318750

25. 1,4-beta-D-Glucan glucohydrolase (MNXR35780_i), EC 3.2.1.21
   H2O + Cellulose <-> beta-D-glucose + Cellulose  (intracellular)
   Genes: LACBIDRAFT_178737

26. cellobiose glucohydrolase (MNXR14507_i), EC 3.2.1.21
   H2O + cellobiose <-> 2 beta-D-glucose  (intracellular)
   Genes: LACBIDRAFT_178737

27. 1,4-(1,3;1,4)-beta-D-Glucan 4-glucanohydrolase (MNXR35779_i), EC 3.2.1.4, 3.2.1.91
   H2O + Cellulose <-> cellobiose + Cellulose  (intracellular)
   Genes: LACBIDRAFT_311963 or LACBIDRAFT_319772